Exchange and demand reactions in Methyloversatilis thermotolerans 3t
Subsystem of EMBL GEMs Methyloversatilis thermotolerans 3t, a genome-scale metabolic model of Methyloversatilis thermotolerans 3t. It holds 127 reactions.

Boundary reactions, extracellular space, both ways: H2O; H+; 2-Phosphoglycolate; D-Glycerate 2-phosphate; L-Leucine; 3-Phospho-D-glycerate; 4-Hydroxy-L-threonine; Chloride; Acetaldehyde; Acetate; Cis-Aconitate; Phosphate; Inosine; Ammonium; Acetamide; L-Asparagine; D Arabinose; Fe3+; L-Lysine; Potassium; L-Proline; Cellobiose; Methanol; Butanesulfonate; Butyrate (n-C4:0); Benzoate; Calcium; 1,5-Diaminopentane; Catechol; Choline sulfate; Citrate; Magnesium; Mn2+; Co2+; Zinc; Succinate; CMP; CO2; Cu2+; Cu+; Cyanate; O2; Cytidine; Deoxyadenosine; DAMP; Decanoate (n-C10:0); DCMP; Deoxycytidine; Dodecanoate (n-C12:0); Dimethyl sulfide; Dimethyl sulfoxide; Deoxyribose; DTMP; D-Galacturonate; Hexadecanoate (n-C16:0); Hexadecenoate (n-C16:1); Octadecanoate (n-C18:0); Octadecenoate (n-C18:1); Tetradecanoate (n-C14:0); Ethanolamine; Ethanol; H2; Fe2+; Fe-enterobactin; Formamide; D-Fructose; Sn-Glycero-3-phospho-1-inositol; D-Glucuronate; Glycine betaine; Glycerol; GMP; Guanosine; Hydrogen sulfide; Hexanesulfonate; 4-Hydroxyphenylacetate; Hypoxanthine; Taurine; Isocitrate; L-Isoleucine; IMP; Myo-Inositol; KDO(2)-lipid IV(A); KDO(2)-lipid (A); Melibiose; Molybdate; Methanesulfonate; NMN; Nitrite; UMP; N Ribosylnicotinamide C11H15N2O5; Nitrate; Uridine; Oxaloacetate; Undecaprenyl diphosphate galactose-rhamnose-mannose-abequose-acetyl; Octanoate (n-C8:0); Phenylacetic acid; (R)-Pantothenate; Propionate (n-C3:0); Phenylpropanoate; L-Prolinylglycine; Putrescine; Pyridoxine; Pyruvate; Sulfate; L-Valine; Raffinose; Spermidine; Salmochelin-S4; Sulfite; Sulfur; D-tartrate; Tetrathionate; Thymidine; Toluene; Trehalose; Thiosulfate; Tetradecenoate (n-C14:1); Xanthosine 5'-phosphate; Xanthosine.
Boundary reactions, cytosol, leaves the system: 2-Octaprenyl-6-hydroxyphenol; P-Cresol; 4-Hydroxy-benzyl alcohol; 5'-deoxyribose; Bis-molybdopterin guanine dinucleotide; Heme O; Lipoate (protein bound); Siroheme.